S-adenosylmethioninamine biosynthesis in Actinokineospora bangkokensis

Class: Amine and polyamine biosynthesis. Proteins placed by automatic annotation (unreviewed entries).

Sub-pathway: S-adenosylmethioninamine from S-adenosyl-L-methionine
Step 1 of 1: adenosylmethionine decarboxylase (EC 4.1.1.50). Genes: speH (BJP25_10890, A0A1Q9LQF1)
  S-adenosyl-L-methionine + H(+) = S-adenosyl 3-(methylsulfanyl)propylamine + CO2 [RHEA:15981]
